Organism: Homo sapiens

Components:
- AQP5 (Aquaporin-5, UniProt P55064)
- PHB2 (Prohibitin-2, UniProt Q99623)

hu.MAP: huMAP3_12056.1
Evidence: machine learning method evidence used in automatic assertion (ECO:0008004)

Complex: Predicted complex AQP5-PHB2
Complex Portal accession: CPX-24337